Organism: Esox lucius. Proteins placed by automatic annotation (unreviewed entries).

Member: phosphoenolpyruvate carboxykinase (GTP) (EC 4.1.1.32). Genes: PCK1 (A0A3P8ZWG3)
  oxaloacetate + GTP = phosphoenolpyruvate + GDP + CO2 [RHEA:10388]
  L-seryl-[protein] + GTP = O-phospho-L-seryl-[protein] + GDP + H(+) [RHEA:64020]
Member: fructose-bisphosphatase (EC 3.1.3.11). Genes: fbp (Q9I8F2), ENSELUG00000004239.3 (A0A3P8XEB9), FBP2 (A0A3P8ZWC1), ENSELUG00000010788.3 (A0A6Q2WWX6)
  beta-D-fructose 1,6-bisphosphate + H2O = beta-D-fructose 6-phosphate + phosphate [RHEA:11064]
Member: glucose-6-phosphatase (EC 3.1.3.9). Genes: ENSELUG00000007558.3 (A0A3P8XQ64), ENSELUG00000028876.2 (A0A3P8ZLU3)
  D-glucose 6-phosphate + H2O = D-glucose + phosphate [RHEA:16689]
Member: triose-phosphate isomerase (EC 5.3.1.1); methylglyoxal synthase (EC 4.2.3.3). Genes: TPIS (C1BYQ0), TPI1 (A0A3P8YS25), ENSELUG00000021130.3 (A0A3P9AIV2)
  D-glyceraldehyde 3-phosphate = dihydroxyacetone phosphate [RHEA:18585]
  dihydroxyacetone phosphate = methylglyoxal + phosphate [RHEA:17937]
Member: pyruvate carboxylase (EC 6.4.1.1). Genes: ENSELUG00000015354.3 (A0A3P8ZSJ2), ENSELUG00000008974.3 (A0A6Q2XLI2)
  hydrogencarbonate + pyruvate + ATP = oxaloacetate + ADP + phosphate + H(+) [RHEA:20844]
Other members. Genes: ENSELUG00000007630.3 (A0A3P8XQL3), ENSELUG00000008974.3 (A0A3P8XY38), ENSELUG00000015354.3 (A0A3P8YFI6), PCK2 (A0A3P8YZD4)

Pathway: gluconeogenesis (carbohydrate biosynthesis) in Esox lucius.
